# Nuak2
Organism: Rattus norvegicus (translated from human by orthology)
Identifier: Q66HE5
Protein name: NUAK family SNF1-like kinase 2

Regulation collected from pathway and interaction resources:
Phosphorylation at Thr212 by Stk11 [SIGNOR; PMID 14976552]